Gut microbiome atlas model msp_0967: Terpenoid backbone biosynthesis
Organism: unclassified Sutterella (metagenomic species pangenome msp_0967)
15 reactions.
The model file names no subsystems; reactions are grouped by the subsystem or pathway that their identifiers have in BiGG, VMH, KEGG or MetaCyc, so a group may be only a fragment of its pathway.

1. (R)-Mevalonate:NADP+ oxidoreductase (CoA acylating) (rxn01501), EC 1.1.1.34
   2 NADP + CoA + Mevalonic acid <=> 2 NADPH + 2 H+ + HMG-CoA  (cytosol)

2. ATP:(R)-5-phosphomevalonate phosphotransferase (rxn02322), EC 2.7.4.2
   ATP + 5-phosphomevalonate <=> ADP + 5-diphosphomevalonate  (cytosol)

3. ATP:(R)-5-diphosphomevalonate carboxy-lyase (dehydrating) (rxn00829), EC 4.1.1.33
   ATP + 5-diphosphomevalonate => ADP + Phosphate + CO2 + Isopentenyldiphosphate  (cytosol)

4. Isopentenyl-diphosphate delta3-delta2-isomerase (rxn00830), EC 5.3.3.2
   Isopentenyldiphosphate <=> DMAPP  (cytosol)

5. Dimethylallyl-diphosphate:isopentenyl-diphosphate (rxn01213), EC 2.5.1.1, 2.5.1.10, 2.5.1.29
   Isopentenyldiphosphate + DMAPP => PPi + Geranyldiphosphate  (cytosol)

6. Geranyl-diphosphate:isopentenyl-diphosphate geranyltrans-transferase (rxn01466), EC 2.5.1.1, 2.5.1.10, 2.5.1.29
   Isopentenyldiphosphate + Geranyldiphosphate => PPi + Farnesyldiphosphate  (cytosol)

7. decaprenyl synthase (rxn10785), EC 2.5.1.91
   7 Isopentenyldiphosphate + Farnesyldiphosphate => 7 PPi + all trans Decaprenyl diphosphate  (cytosol)

8. di-trans,poly-cis-Decaprenyl-diphosphate:isopentenyl-diphosphate (rxn04308), EC 2.5.1.31
   7 Isopentenyldiphosphate + trans,trans,cis-Geranylgeranyl diphosphate => 7 PPi + Bactoprenyl diphosphate  (cytosol)

9. CTP: 2-C-Methyl-D-erythritol 4-phosphate cytidylyltransferase (rxn03907), EC 2.7.7.60
   CTP + 2-C-methyl-D-erythritol4-phosphate <=> PPi + 4--cytidine5-diphospho-2-C-methyl-D-erythritol  (cytosol)

10. ATP: 4-(Cytidine 5'-diphospho)-2-C-methyl-D-erythritol (rxn03908), EC 2.7.1.148
   ATP + 4--cytidine5-diphospho-2-C-methyl-D-erythritol <=> ADP + 2-phospho-4--cytidine5-diphospho-2-C-methyl-D-erythritol  (cytosol)

11. 2-Phospho-4-(cytidine 5'-diphospho)-2-C-methyl-D-erythritol (rxn03910), EC 4.6.1.12
   CMP + 2-C-methyl-D-erythritol2-4-cyclodiphosphate => 2-phospho-4--cytidine5-diphospho-2-C-methyl-D-erythritol  (cytosol)

12. 1-Deoxy-D-xylulose-5-phosphate isomeroreductase (rxn03958), EC 1.1.1.267
   NADP + 2-C-methyl-D-erythritol4-phosphate <=> NADPH + H+ + 1-deoxy-D-xylulose5-phosphate  (cytosol)

13. (E)-4-hydroxy-3-methylbut-2-en-1-yl-diphosphate:oxidized ferredoxinoxidoreductase (hydrating) (rxn14070), EC 1.17.7.1
   2-C-methyl-D-erythritol2-4-cyclodiphosphate + 2 Reducedferredoxin <=> H2O + 1-Hydroxy-2-methyl-2-butenyl 4-diphosphate + 2 Oxidizedferredoxin  (cytosol)

14. isopentenyl-diphosphate:NAD(P)+ oxidoreductase (rxn04113), EC 1.17.1.2
   NADPH + H+ + 1-Hydroxy-2-methyl-2-butenyl 4-diphosphate => H2O + NADP + Isopentenyldiphosphate  (cytosol)

15. 1-hydroxy-2-methyl-2-(E)-butenyl 4-diphosphate reductase (dmpp) (rxn08352), EC 1.17.1.2
   NADH + H+ + 1-Hydroxy-2-methyl-2-butenyl 4-diphosphate => H2O + NAD + DMAPP  (cytosol)